# Terpenoid backbone biosynthesis - Entamoeba invadens
KEGG pathway eiv00900
Organism: Entamoeba invadens (Eukaryotes > Protists > Amoebozoa > Entamoeba)
Projected from a reference pathway through KEGG orthologs, so not all of it need apply to this organism.
Class: Metabolism > Metabolism of terpenoids and polyketides

Reactions:
Isopentenyl diphosphate <=> Dimethylallyl diphosphate (R01123, EC 5.3.3.2). Catalysed by isopentenyl-diphosphate Delta-isomerase: EIN_176180.
trans,trans-Farnesyl diphosphate => S-Farnesyl protein. trans,trans-Farnesyl diphosphate + Protein-cysteine <=> S-Farnesyl protein + Diphosphate (R09844, EC 2.5.1.58). Catalysed by protein farnesyltransferase subunit beta: EIN_056290; protein farnesyltransferase/geranylgeranyltransferase type-1 subunit alpha: EIN_489710.
S-Farnesyl protein => Protein C-terminal S-farnesyl-L-cysteine. S-Farnesyl protein + H2O <=> Protein C-terminal S-farnesyl-L-cysteine + Peptide (R09845, EC 3.4.24.84). Catalysed by STE24 endopeptidase: EIN_282280; intramembrane prenyl-peptidase: EIN_043950.
Protein C-terminal S-farnesyl-L-cysteine => Protein C-terminal S-farnesyl-L-cysteine methyl ester. S-Adenosyl-L-methionine + Protein C-terminal S-farnesyl-L-cysteine <=> S-Adenosyl-L-homocysteine + Protein C-terminal S-farnesyl-L-cysteine methyl ester (R04496, EC 2.1.1.100). Catalysed by protein-S-isoprenylcysteine O-methyltransferase: EIN_194630, EIN_372090.
